Organism: Oceanisphaera avium. Proteins placed by automatic annotation (unreviewed entries).

Sub-pathway: dUMP from dCTP (dUTP route)
Step 1 of 2: dCTP deaminase (EC 3.5.4.13). Genes: dcd (CBP12_03735, A0A1Y0CVV2)
  dCTP + H2O + H(+) = dUTP + NH4(+) [RHEA:22680]
Step 2 of 2: dUTP diphosphatase (EC 3.6.1.23). Genes: dut (CBP12_09465, A0A1Y0CZM6)
  dUTP + H2O = dUMP + diphosphate + H(+) [RHEA:10248]

Pathway: dUMP biosynthesis (pyrimidine metabolism) in Oceanisphaera avium.
